EMBL GEMs Desulfosporosinus acidiphilus SJ4: Alanine and Aspartate Metabolism
Organism: Desulfosporosinus acidiphilus SJ4
8 reactions and 16 genes.
The model file names no subsystems; reactions are grouped by the subsystem or pathway that their identifiers have in BiGG, VMH, KEGG or MetaCyc, so a group may be only a fragment of its pathway.

1. Alanine racemase, EC 5.1.1.1
   L-Alanine ⇌ D-Alanine  (cytosol)
   Genes: WP_014825809.1 or WP_014829466.1

2. L-alanine transaminase, EC 2.6.1.2
   2-Oxoglutarate + L-Alanine ⇌ L-Glutamate + Pyruvate  (cytosol)
   Genes: WP_014825838.1 or WP_014826001.1 or WP_014826750.1 or WP_014827366.1

3. Aspartate transaminase, EC 2.6.1.1
   2-Oxoglutarate + L-Aspartate ⇌ L-Glutamate + Oxaloacetate  (cytosol)
   Genes: WP_014825838.1 or WP_014826000.1 or WP_014826001.1 or WP_014827105.1 or WP_014827167.1

4. E L-alanine-alpha-keto acid aminotransferase, EC 2.6.1.12
   L-Alanine + Oxaloacetate ⇌ L-Aspartate + Pyruvate  (cytosol)
   Genes: WP_014827554.1

5. Asparagine synthase (glutamine-hydrolysing), EC 6.3.5.4
   L-Aspartate + ATP + L-Glutamine + H2O → AMP + L-Asparagine + L-Glutamate + H+ + Diphosphate  (cytosol)
   Genes: WP_014827165.1 or WP_014829023.1

6. L-asparaginase, EC 3.5.1.38
   L-Asparagine + H2O → L-Aspartate + Ammonium  (cytosol)
   Genes: WP_014828069.1

7. L-aspartate oxidase, EC 1.4.3.2
   L-Aspartate + H2O + O2 → Hydrogen peroxide + Ammonium + Oxaloacetate  (cytosol)
   Genes: WP_014826867.1

8. L-aspartase, EC 4.3.1.1
   L-Aspartate → Fumarate + Ammonium  (cytosol)
   Genes: WP_014825390.1 or WP_014829150.1

Genes: WP_014825809.1, WP_014829466.1, WP_014825838.1, WP_014826001.1, WP_014826750.1, WP_014827366.1, WP_014828069.1, WP_014827165.1, WP_014829023.1, WP_014826867.1, WP_014825390.1, WP_014829150.1, WP_014826000.1, WP_014827105.1, WP_014827167.1, WP_014827554.1